Organism: Corynebacterium pilosum. Proteins placed by automatic annotation (unreviewed entries).

Other members. Genes: rmlD (NCTC11862_01289, A0A376CM35)

Pathway: dTDP-L-rhamnose biosynthesis (carbohydrate biosynthesis) in Corynebacterium pilosum.
